Organism: Aureispira CCB-E, genome GCF_031326345.1 (Bacteroidota); 4 of 7 orthologous groups of one pathway present.

- Dcd, dCTP deaminase (COG0717; EC 3.5.4.13): QP953_RS13820 (WP_052598982.1, 178 aa)
  dCTP + H2O + H(+) = dUTP + NH4(+)
- Dut, dUTP pyrophosphatase (dUTPase) (COG0756; EC 3.6.1.23): QP953_RS03045 (WP_052597950.1, 144 aa)
  dUTP + H2O = dUMP + diphosphate + H(+)
- ThyA, Thymidylate synthase (COG0207; EC 2.1.1.45): QP953_RS10475 (WP_052598714.1, 264 aa)
  dUMP + (6R)-5,10-methylene-5,6,7,8-tetrahydrofolate = 7,8-dihydrofolate + dTMP
- Tmk, Thymidylate kinase (COG0125; EC 2.7.4.9): QP953_RS01740 (WP_309553767.1, 208 aa)
  dTMP + ATP = dTDP + ADP
Not found in this genome: NrdD (COG1328), Dut2 (COG4508), ThyX (COG1351)

Pathway or system: Thymidylate biosynthesis.
